FMN biosynthesis in Tetrahymena thermophila SB210

Class: Cofactor biosynthesis. Proteins placed by automatic annotation (unreviewed entries).

Other members. Genes: TTHERM_00171630 (Q22TG2)
